Histidine biosynthesis in Candidatus Micrarchaeota archaeon

Genome GCA_021654395.1 (Other_Archaea); 1 of 11 orthologous groups present.

- HIS2, Histidinol phosphatase, PHP family (COG1387; EC 3.1.3.15): ARM1_0027 (BCS90570.1, 577 aa)
Not found in this genome: PrsA (COG0462), HisG (COG0040), HisI2 (COG0140), HisI1 (COG0139), HisA (COG0106), HisF (COG0107), HisH (COG0118), HisB2 (COG0131), HisB1/GmhB (COG0241), HisD (COG0141)
